Pathway: Lipoic acid metabolism - Achromobacter sp. B7
KEGG pathway achb00785
Organism: Achromobacter sp. B7 (Prokaryotes > Bacteria > Betaproteobacteria > Achromobacter)
Projected from a reference pathway through KEGG orthologs, so not all of it need apply to this organism.
Class: Metabolism > Metabolism of cofactors and vitamins

Pyruvate oxidation, pyruvate => acetyl-CoA (module M00307, complete in this genome)
Step 1: Pyruvate + Thiamin diphosphate => 2-(alpha-Hydroxyethyl)thiamine diphosphate. Pyruvate + Thiamin diphosphate <=> 2-(alpha-Hydroxyethyl)thiamine diphosphate + CO2 (R00014, EC 1.2.4.1). Catalysed by pyruvate dehydrogenase E1 component: mdeB (DVB37_06430), aceE (DVB37_09480), aceE (DVB37_10295).
Step 2: 2-(alpha-Hydroxyethyl)thiamine diphosphate + Enzyme N6-(lipoyl)lysine <=> [Dihydrolipoyllysine-residue acetyltransferase] S-acetyldihydrolipoyllysine + Thiamin diphosphate (R03270, EC 1.2.4.1). Catalysed by pyruvate dehydrogenase E1 component: mdeB, aceE.
Step 3: [Dihydrolipoyllysine-residue acetyltransferase] S-acetyldihydrolipoyllysine => Acetyl-CoA + Enzyme N6-(dihydrolipoyl)lysine. Acetyl-CoA + Enzyme N6-(dihydrolipoyl)lysine <=> CoA + [Dihydrolipoyllysine-residue acetyltransferase] S-acetyldihydrolipoyllysine (R02569, EC 2.3.1.12). Catalysed by pyruvate dehydrogenase E2 component (dihydrolipoyllysine-residue acetyltransferase): aceF (DVB37_10300), DVB37_25540.
* Alternative to steps 1-3: Pyruvate => Acetyl-CoA. Pyruvate + CoA + NAD+ <=> Acetyl-CoA + CO2 + NADH + H+ (R00209, EC 1.2.1.104). Catalysed by pyruvate dehydrogenase E1 component: mdeB, aceE; dihydrolipoyl dehydrogenase: lpdA (DVB37_06490), lpdA (DVB37_09960), lpdA (DVB37_10305), DVB37_12585, lpdA (DVB37_25545); pyruvate dehydrogenase E2 component (dihydrolipoyllysine-residue acetyltransferase): aceF, DVB37_25540.
Step 4: Enzyme N6-(dihydrolipoyl)lysine <=> Enzyme N6-(lipoyl)lysine. Enzyme N6-(dihydrolipoyl)lysine + NAD+ <=> Enzyme N6-(lipoyl)lysine + NADH + H+ (R07618, EC 1.8.1.4). Catalysed by dihydrolipoyl dehydrogenase: lpdA, DVB37_12585.

Lipoic acid biosynthesis, plants and bacteria, octanoyl-ACP => dihydrolipoyl-E2/H (module M00881, complete in this genome)
Step 1: Octanoyl-[acp] => [Lipoyl-carrier protein E2]-N6-octanoyl-L-lysine. Octanoyl-[acp] + Lipoyl-carrier protein E2 <=> [Lipoyl-carrier protein E2]-N6-octanoyl-L-lysine + Acyl-carrier protein (R12427, EC 2.3.1.181). Catalysed by lipoyl(octanoyl) transferase: lipB (DVB37_27240).
Step 2: [Lipoyl-carrier protein E2]-N6-octanoyl-L-lysine => Enzyme N6-(dihydrolipoyl)lysine. [Lipoyl-carrier protein E2]-N6-octanoyl-L-lysine + [Fe-S] cluster scaffold protein carrying a [4Fe-4S]2+ cluster + 2 S-Adenosyl-L-methionine + 2 Reduced [2Fe-2S] ferredoxin + 8 H+ <=> Enzyme N6-(dihydrolipoyl)lysine + [Fe-S] cluster scaffold protein + 2 Hydrogen sulfide + 4 Fe2+ + 2 L-Methionine + 2 5'-Deoxyadenosine + 2 Oxidized [2Fe-2S] ferredoxin (R12423, EC 2.8.1.8). Catalysed by lipoyl synthase: lipA (DVB37_27225).
Step 3: From the substrate of step 1: Octanoyl-[acp] => [Glycine cleavage system H]-N6-octanoyl-L-lysine. Octanoyl-[acp] + Glycine cleavage system H <=> [Glycine cleavage system H]-N6-octanoyl-L-lysine + Acyl-carrier protein (R12428, EC 2.3.1.181). Catalysed by lipoyl(octanoyl) transferase: lipB.
Step 4: [Glycine cleavage system H]-N6-octanoyl-L-lysine => Dihydrolipoylprotein. [Glycine cleavage system H]-N6-octanoyl-L-lysine + [Fe-S] cluster scaffold protein carrying a [4Fe-4S]2+ cluster + 2 S-Adenosyl-L-methionine + 2 Reduced [2Fe-2S] ferredoxin + 8 H+ <=> Dihydrolipoylprotein + [Fe-S] cluster scaffold protein + 2 Hydrogen sulfide + 4 Fe2+ + 2 L-Methionine + 2 5'-Deoxyadenosine + 2 Oxidized [2Fe-2S] ferredoxin (R12424, EC 2.8.1.8). Catalysed by lipoyl synthase: lipA.

Glycine cleavage system (module M00621, complete in this genome)
Step 1: Glycine + Lipoylprotein <=> [Protein]-S8-aminomethyldihydrolipoyllysine + CO2 (R03425, EC 1.4.4.2). Catalysed by glycine cleavage system P protein (glycine dehydrogenase): gcvP (DVB37_24210).
Step 2: [Protein]-S8-aminomethyldihydrolipoyllysine + Tetrahydrofolate <=> Dihydrolipoylprotein + 5,10-Methylenetetrahydrofolate + Ammonia (R04125, EC 2.1.2.10). Catalysed by glycine cleavage system T protein (aminomethyltransferase): gcvT (DVB37_24220).
Step 3: Dihydrolipoylprotein <=> Lipoylprotein. Dihydrolipoylprotein + NAD+ <=> Lipoylprotein + NADH + H+ (R03815, EC 1.8.1.4). Catalysed by dihydrolipoyl dehydrogenase: lpdA, DVB37_12585.
Step 4: From the substrate of step 2: Glycine + Tetrahydrofolate => Ammonia + 5,10-Methylenetetrahydrofolate. Glycine + Tetrahydrofolate + NAD+ <=> 5,10-Methylenetetrahydrofolate + Ammonia + CO2 + NADH + H+ (R01221, EC 1.4.1.27). Catalysed by glycine cleavage system P protein (glycine dehydrogenase): gcvP; dihydrolipoyl dehydrogenase: lpdA, DVB37_12585; glycine cleavage system T protein (aminomethyltransferase): gcvT; glycine cleavage system H protein: gcvH (DVB37_24215).

Further reactions
* Links Enzyme N6-(dihydrolipoyl)lysine + 2-Methylpropanoyl-CoA and [Dihydrolipoyllysine-residue (2-methylpropanoyl)transferase] S-(2-methylpropanoyl)dihydrolipoyllysine. 2-Methylpropanoyl-CoA + Enzyme N6-(dihydrolipoyl)lysine <=> CoA + [Dihydrolipoyllysine-residue (2-methylpropanoyl)transferase] S-(2-methylpropanoyl)dihydrolipoyllysine (R02662, EC 2.3.1.168). Catalysed by 2-oxoisovalerate dehydrogenase E2 component (dihydrolipoyl transacylase): DVB37_09955.
* Links Enzyme N6-(dihydrolipoyl)lysine + (S)-2-Methylbutanoyl-CoA and [Dihydrolipoyllysine-residue (2-methylpropanoyl)transferase] S-(2-methylbutanoyl)dihydrolipoyllysine. (S)-2-Methylbutanoyl-CoA + Enzyme N6-(dihydrolipoyl)lysine <=> CoA + [Dihydrolipoyllysine-residue (2-methylpropanoyl)transferase] S-(2-methylbutanoyl)dihydrolipoyllysine (R03174, EC 2.3.1.168). Catalysed by 2-oxoisovalerate dehydrogenase E2 component (dihydrolipoyl transacylase): DVB37_09955.
* Links Enzyme N6-(dihydrolipoyl)lysine + 3-Methylbutanoyl-CoA and [Dihydrolipoyllysine-residue (2-methylpropanoyl)transferase] S-(3-methylbutanoyl)dihydrolipoyllysine. 3-Methylbutanoyl-CoA + Enzyme N6-(dihydrolipoyl)lysine <=> CoA + [Dihydrolipoyllysine-residue (2-methylpropanoyl)transferase] S-(3-methylbutanoyl)dihydrolipoyllysine (R04097, EC 2.3.1.168). Catalysed by 2-oxoisovalerate dehydrogenase E2 component (dihydrolipoyl transacylase): DVB37_09955.
* 2-Oxoglutarate + Thiamin diphosphate => 3-Carboxy-1-hydroxypropyl-ThPP. 2-Oxoglutarate + Thiamin diphosphate <=> 3-Carboxy-1-hydroxypropyl-ThPP + CO2 (R00621, EC 1.2.4.2). Catalysed by 2-oxoglutarate dehydrogenase E1 component: DVB37_06480.
* 3-Carboxy-1-hydroxypropyl-ThPP + Enzyme N6-(lipoyl)lysine <=> [Dihydrolipoyllysine-residue succinyltransferase] S-succinyldihydrolipoyllysine + Thiamin diphosphate (R03316, EC 1.2.4.2). Catalysed by 2-oxoglutarate dehydrogenase E1 component: DVB37_06480.
* Links Thiamin diphosphate + 3-Methyl-2-oxobutanoic acid and 2-Methyl-1-hydroxypropyl-ThPP. 3-Methyl-2-oxobutanoic acid + Thiamin diphosphate <=> 2-Methyl-1-hydroxypropyl-ThPP + CO2 (R07599, EC 1.2.4.4). Catalysed by 2-oxoisovalerate dehydrogenase E1 component subunit alpha: DVB37_09945; 2-oxoisovalerate dehydrogenase E1 component subunit beta: DVB37_09950; 2-oxoisovalerate dehydrogenase E1 component: DVB37_25530.
* Links 2-Methyl-1-hydroxypropyl-ThPP + Enzyme N6-(lipoyl)lysine and Thiamin diphosphate + [Dihydrolipoyllysine-residue (2-methylpropanoyl)transferase] S-(2-methylpropanoyl)dihydrolipoyllysine. 2-Methyl-1-hydroxypropyl-ThPP + Enzyme N6-(lipoyl)lysine <=> [Dihydrolipoyllysine-residue (2-methylpropanoyl)transferase] S-(2-methylpropanoyl)dihydrolipoyllysine + Thiamin diphosphate (R07600, EC 1.2.4.4). Catalysed by 2-oxoisovalerate dehydrogenase E1 component subunit alpha: DVB37_09945; 2-oxoisovalerate dehydrogenase E1 component subunit beta: DVB37_09950; 2-oxoisovalerate dehydrogenase E1 component: DVB37_25530.
* Links Thiamin diphosphate + 4-Methyl-2-oxopentanoate and 3-Methyl-1-hydroxybutyl-ThPP. 4-Methyl-2-oxopentanoate + Thiamin diphosphate <=> 3-Methyl-1-hydroxybutyl-ThPP + CO2 (R07601, EC 1.2.4.4). Catalysed by 2-oxoisovalerate dehydrogenase E1 component subunit alpha: DVB37_09945; 2-oxoisovalerate dehydrogenase E1 component subunit beta: DVB37_09950; 2-oxoisovalerate dehydrogenase E1 component: DVB37_25530.
* Links 3-Methyl-1-hydroxybutyl-ThPP + Enzyme N6-(lipoyl)lysine and Thiamin diphosphate + [Dihydrolipoyllysine-residue (2-methylpropanoyl)transferase] S-(3-methylbutanoyl)dihydrolipoyllysine. 3-Methyl-1-hydroxybutyl-ThPP + Enzyme N6-(lipoyl)lysine <=> [Dihydrolipoyllysine-residue (2-methylpropanoyl)transferase] S-(3-methylbutanoyl)dihydrolipoyllysine + Thiamin diphosphate (R07602, EC 1.2.4.4). Catalysed by 2-oxoisovalerate dehydrogenase E1 component subunit alpha: DVB37_09945; 2-oxoisovalerate dehydrogenase E1 component subunit beta: DVB37_09950; 2-oxoisovalerate dehydrogenase E1 component: DVB37_25530.
* Links Thiamin diphosphate + (S)-3-Methyl-2-oxopentanoic acid and 2-Methyl-1-hydroxybutyl-ThPP. (S)-3-Methyl-2-oxopentanoic acid + Thiamin diphosphate <=> 2-Methyl-1-hydroxybutyl-ThPP + CO2 (R07603, EC 1.2.4.4). Catalysed by 2-oxoisovalerate dehydrogenase E1 component subunit alpha: DVB37_09945; 2-oxoisovalerate dehydrogenase E1 component subunit beta: DVB37_09950; 2-oxoisovalerate dehydrogenase E1 component: DVB37_25530.
* Links 2-Methyl-1-hydroxybutyl-ThPP + Enzyme N6-(lipoyl)lysine and Thiamin diphosphate + [Dihydrolipoyllysine-residue (2-methylpropanoyl)transferase] S-(2-methylbutanoyl)dihydrolipoyllysine. 2-Methyl-1-hydroxybutyl-ThPP + Enzyme N6-(lipoyl)lysine <=> [Dihydrolipoyllysine-residue (2-methylpropanoyl)transferase] S-(2-methylbutanoyl)dihydrolipoyllysine + Thiamin diphosphate (R07604, EC 1.2.4.4). Catalysed by 2-oxoisovalerate dehydrogenase E1 component subunit alpha: DVB37_09945; 2-oxoisovalerate dehydrogenase E1 component subunit beta: DVB37_09950; 2-oxoisovalerate dehydrogenase E1 component: DVB37_25530.
* [Dihydrolipoyllysine-residue succinyltransferase] S-glutaryldihydrolipoyllysine => Enzyme N6-(dihydrolipoyl)lysine + Glutaryl-CoA. Glutaryl-CoA + Enzyme N6-(dihydrolipoyl)lysine <=> CoA + [Dihydrolipoyllysine-residue succinyltransferase] S-glutaryldihydrolipoyllysine (R02571, EC 2.3.1.61). Catalysed by 2-oxoglutarate dehydrogenase E2 component (dihydrolipoamide succinyltransferase): DVB37_06485.
* [Dihydrolipoyllysine-residue succinyltransferase] S-succinyldihydrolipoyllysine => Succinyl-CoA + Enzyme N6-(dihydrolipoyl)lysine. Succinyl-CoA + Enzyme N6-(dihydrolipoyl)lysine <=> CoA + [Dihydrolipoyllysine-residue succinyltransferase] S-succinyldihydrolipoyllysine (R02570, EC 2.3.1.61). Catalysed by 2-oxoglutarate dehydrogenase E2 component (dihydrolipoamide succinyltransferase): DVB37_06485.
* (R)-Lipoate => Lipoyl-AMP. ATP + (R)-Lipoate <=> Diphosphate + Lipoyl-AMP (R07770, EC 6.3.1.20). Catalysed by lipoate---protein ligase: DVB37_10960.
* Octanoic acid => [Lipoyl-carrier protein E2]-N6-octanoyl-L-lysine. ATP + Octanoic acid + Lipoyl-carrier protein E2 <=> [Lipoyl-carrier protein E2]-N6-octanoyl-L-lysine + AMP + Diphosphate (R12429, EC 6.3.1.20). Catalysed by lipoate---protein ligase: DVB37_10960.
* (R)-Lipoate => Lipoylprotein. ATP + (R)-Lipoate + Glycine cleavage system H <=> Lipoylprotein + AMP + Diphosphate (R12433, EC 6.3.1.20). Catalysed by lipoate---protein ligase: DVB37_10960.
* Dihydrolipoate => Dihydrolipoyl-AMP. ATP + Dihydrolipoate <=> Dihydrolipoyl-AMP + Diphosphate (R12434). Catalysed by lipoate---protein ligase: DVB37_10960.
* (R)-Lipoate => Enzyme N6-(lipoyl)lysine. ATP + (R)-Lipoate + Lipoyl-carrier protein E2 <=> Enzyme N6-(lipoyl)lysine + AMP + Diphosphate (R12449, EC 6.3.1.20). Catalysed by lipoate---protein ligase: DVB37_10960.

Modules complete in this genome
* Glycine cleavage system (M00621)
* Pyruvate oxidation, pyruvate => acetyl-CoA (M00307)
* Lipoic acid biosynthesis, plants and bacteria, octanoyl-ACP => dihydrolipoyl-E2/H (M00881)
